Aminobenzoate degradation - Serratia marcescens WW4
KEGG pathway smw00627
Organism: Serratia marcescens WW4 (Prokaryotes > Bacteria > Enterobacteria > Serratia)
Derived from the reference map by orthology, which does not show that the pathway is active here.
Class: Metabolism > Xenobiotics biodegradation and metabolism

## Reactions
  Benzoyl phosphate => Benzoate. Benzoyl phosphate + H2O <=> Benzoate + Orthophosphate (R01421, EC 3.6.1.7). Catalysed by acylphosphatase: yccX (SMWW4_v1c17470).
  Phenol => 4-Hydroxybenzoate. 4-Hydroxybenzoate <=> Phenol + CO2 (R01238, EC 4.1.1.61). Catalysed by vanillate/4-hydroxybenzoate decarboxylase subunit C: SMWW4_v1c05430.

## Compounds on the reference map, across all species
Catechol; Anthranilate; Phenol; 4-Hydroxybenzoate; Benzoate; 2,3-Dihydroxybenzoate; 3,4-Dihydroxybenzoate; Benzaldehyde; Aniline; p-Benzoquinone; Benzoyl-CoA; Hydroquinone; 4-Aminobenzoate; 3-Hydroxyanthranilate; 4-Hydroxybenzaldehyde; 4-Hydroxy-3-methoxy-benzaldehyde; 4-Nitrophenol; Crotonoyl-CoA; 1,2,3-Trihydroxybenzene; (S)-3-Hydroxybutanoyl-CoA; Gallate; o-Methoxyphenol; (R)-Mandelate; (S)-Mandelate; 2-Aminophenol; alpha-Oxo-benzeneacetic acid; Phloroglucinol; 2-Maleylacetate; 4-Nitrocatechol; Anthraniloyl-CoA; 4-Hydroxyaniline; Hydroxylaminobenzene; Phenolic phosphate; Benzene-1,2,4-triol; 4-Hydroxybenzoyl-CoA; (S)-4-Hydroxymandelate; 4-Nitrophenyl phosphate; 4-Hydroxyphenylglyoxylate; 2-Pyrone-4,6-dicarboxylate; 2-Aminomuconate semialdehyde; (1E)-4-Oxobut-1-ene-1,2,4-tricarboxylate; 4-Carboxy-2-hydroxymuconate semialdehyde; 2-Amino-5-oxocyclohex-1-enecarbonyl-CoA; 3-O-Methylgallate; Benzoyl phosphate; Vanillyl alcohol; 4-Aminobenzenesulfonate; Terephthalate; Parathion; Aminoparathion; Paraoxon; Diethylthiophosphoric acid; Diethylphosphoric acid; Vanillate; 4-Carboxy-4'-sulfoazobenzene; 4-Sulfocatechol; 3-Sulfomuconate; 4-Sulfolactone; Dihydrophloroglucinol; Nitrobenzene; Nitrosobenzene; 2-Hydroxy-1,4-benzoquinone; (R)-Mandelamide; 1,4-Cyclohexanedione; Benzonitrile; Benzamide; Syringic acid; 3-Nitrophenol; 3-Hydroxyaminophenol; Aminohydroquinone; Phenylboronic acid; o-Nitrobenzoate; o-Hydroxylaminobenzoate; Cyclopropanecarboxylate; Cyclopropanecarboxyl-CoA; 3-Hydroxy-5-oxohexanoate; 3-Hydroxy-5-oxohexanoyl-CoA; Thiobenzamide; Thiobenzamide S-oxide; Thiobenzamide S,S-dioxide; 5-Carboxyvanillic acid; 4-Carboxy-2-hydroxy-6-methoxy-6-oxohexa-2,4-dienoate; 5,5'-Dehydrodivanillate; 2,2',3-Trihydroxy-3'-methoxy-5,5'-dicarboxybiphenyl; 4-[2-(5-Carboxy-2-hydroxy-3-methoxyphenyl)-2-oxoethylidene]-2-hydroxy-2-pentenedioate; 4-Aminocatechol

## Related pathways
  Benzoate degradation; Tryptophan metabolism
